IMP biosynthesis via salvage pathway in Sylvia borin

Class: Purine metabolism. Proteins placed by automatic annotation (unreviewed entries).

Sub-pathway: IMP from hypoxanthine
Step 1 of 1: hypoxanthine phosphoribosyltransferase (EC 2.4.2.8). Genes: Prtfdc1 (SYLBOR_R13794, A0A7L1FPX6)
  IMP + diphosphate = hypoxanthine + 5-phospho-alpha-D-ribose 1-diphosphate [RHEA:17973]

Not placed at a step:
Other members. Genes: Ampd2_0 (SYLBOR_R08537, A0A7L1F0G3), Ampd1 (SYLBOR_R00034, A0A7L1F169), Ampd3 (SYLBOR_R14431, A0A7L1FRK1)
